RNA biosynthesis > RNA polymerase II-dependent transcription > transcription elongation > PAF1C transcription initiation and elongation complex
Chenopodium quinoa, MapMan bin assignment (MapMan store resource 546)

Identifier: 15.3.5.1
Parent bin: RNA biosynthesis > RNA polymerase II-dependent transcription > transcription elongation
Child terms with annotated genes: RNA biosynthesis > RNA polymerase II-dependent transcription > transcription elongation > PAF1C transcription initiation and elongation complex > component ELF7/PAF1 (2); RNA biosynthesis > RNA polymerase II-dependent transcription > transcription elongation > PAF1C transcription initiation and elongation complex > component VIP4/LEO1 (2); RNA biosynthesis > RNA polymerase II-dependent transcription > transcription elongation > PAF1C transcription initiation and elongation complex > component VIP5/RTF1 (4); RNA biosynthesis > RNA polymerase II-dependent transcription > transcription elongation > PAF1C transcription initiation and elongation complex > component VIP6/CTR9 (2); RNA biosynthesis > RNA polymerase II-dependent transcription > transcription elongation > PAF1C transcription initiation and elongation complex > component CDC73/PHP (2); RNA biosynthesis > RNA polymerase II-dependent transcription > transcription elongation > PAF1C transcription initiation and elongation complex > component VIP3/SKI8 (2)

RNA biosynthesis > RNA polymerase II-dependent transcription > transcription elongation > PAF1C transcription initiation and elongation complex > component ELF7/PAF1 (2):
aur62022205-ra, aur62031914-ra

RNA biosynthesis > RNA polymerase II-dependent transcription > transcription elongation > PAF1C transcription initiation and elongation complex > component VIP4/LEO1 (2):
aur62008513-ra aur62021577-ra

RNA biosynthesis > RNA polymerase II-dependent transcription > transcription elongation > PAF1C transcription initiation and elongation complex > component VIP5/RTF1 (4):
- aur62016972-ra
- aur62020979-ra
- aur62014784-ra
- aur62043193-ra

RNA biosynthesis > RNA polymerase II-dependent transcription > transcription elongation > PAF1C transcription initiation and elongation complex > component VIP6/CTR9 (2):
aur62025189-ra, aur62028984-ra

RNA biosynthesis > RNA polymerase II-dependent transcription > transcription elongation > PAF1C transcription initiation and elongation complex > component CDC73/PHP (2):
aur62033670-ra aur62034718-ra

RNA biosynthesis > RNA polymerase II-dependent transcription > transcription elongation > PAF1C transcription initiation and elongation complex > component VIP3/SKI8 (2):
aur62041890-ra, aur62038818-ra
